Organism: Dysgonomonas mossii DSM 22836. Proteins placed by automatic annotation (unreviewed entries).

Sub-pathway: sn-glycerol 3-phosphate from glycerol
Step 1 of 1: glycerol kinase (EC 2.7.1.30). Genes: glpK (HMPREF9456_01321, F8WYG1)
  glycerol + ATP = sn-glycerol 3-phosphate + ADP + H(+) [RHEA:21644]

Sub-pathway: glycerone phosphate from sn-glycerol 3-phosphate (anaerobic route)
Step 1 of 1: glycerol-3-phosphate dehydrogenase (EC 1.1.5.3). Genes: HMPREF9456_01325 (F8WYG5)
  a quinone + sn-glycerol 3-phosphate = dihydroxyacetone phosphate + a quinol [RHEA:18977]

Pathway: glycerol degradation via glycerol kinase pathway (polyol metabolism) in Dysgonomonas mossii DSM 22836.
